Organism: Sorghum bicolor
Source: MapMan bin assignment (PLAZA 5.0)

Genes assigned to this bin (1):
- LOC8083697 (tRNA-specific adenosine deaminase 2)

MapMan bin: RNA processing > RNA modification > adenosine deamination > TAD2-TAD3 tRNA adenosine deaminase complex > component TAD2
Identifier: 16.5.1.2.1
Parent bin: RNA processing > RNA modification > adenosine deamination > TAD2-TAD3 tRNA adenosine deaminase complex
